Lipoprotein biosynthesis (N-acyl transfer) in Aquimixticola soesokkakensis

Class: Protein modification. Proteins placed by automatic annotation (unreviewed entries).

Member: apolipoprotein N-acyltransferase (EC 2.3.1.269). Genes: lnt (AQS8620_02643, A0A1Y5TAD4)
  N-terminal S-1,2-diacyl-sn-glyceryl-L-cysteinyl-[lipoprotein] + a glycerophospholipid = N-acyl-S-1,2-diacyl-sn-glyceryl-L-cysteinyl-[lipoprotein] + a 2-acyl-sn-glycero-3-phospholipid + H(+) [RHEA:48228]
